A KEGG organism pathway
Organism: Francisella philomiragia GA01-2794 (Prokaryotes > Bacteria > other Gammaproteobacteria > Francisella)
Genes are placed on KEGG's reference pathway by orthology. The organism may not use every step.

Reaction sequence 1
1. L-Aspartate => Iminoaspartate. L-Aspartate + Oxygen <=> Iminoaspartate + Hydrogen peroxide (R00481, EC 1.4.3.16). Catalysed by L-aspartate oxidase: nadB (LA55_903).
2. Iminoaspartate => Quinolinate. Quinolinate + 2 H2O + Orthophosphate <=> Iminoaspartate + Glycerone phosphate (R04292, EC 2.5.1.72). Catalysed by quinolinate synthase: nadA (LA55_901).
3. Quinolinate => Nicotinate D-ribonucleotide. Nicotinate D-ribonucleotide + Diphosphate + CO2 <=> Quinolinate + 5-Phospho-alpha-D-ribose 1-diphosphate (R03348, EC 2.4.2.19). Catalysed by nicotinate-nucleotide pyrophosphorylase (carboxylating): nadC (LA55_902).
4. Nicotinate D-ribonucleotide <=> Deamino-NAD+. ATP + Nicotinate D-ribonucleotide <=> Diphosphate + Deamino-NAD+ (R03005, EC 2.7.7.1). Catalysed by bifunctional NMN adenylyltransferase/nudix hydrolase: LA55_475.
5. Deamino-NAD+ => NAD+. ATP + Deamino-NAD+ + Ammonia <=> AMP + Diphosphate + NAD+ (R00189, EC 6.3.1.5). Catalysed by NAD+ synthase: nadE (LA55_1438).

Further reactions
Succinate semialdehyde => Succinate. Succinate semialdehyde + NAD+ + H2O <=> Succinate + NADH + H+ (R00713, EC 1.2.1.16). Catalysed by succinate-semialdehyde dehydrogenase / glutarate-semialdehyde dehydrogenase: LA55_100.
Succinate semialdehyde => Succinate. Succinate semialdehyde + NADP+ + H2O <=> Succinate + NADPH + H+ (R00714, EC 1.2.1.16, 1.2.1.79). Catalysed by succinate-semialdehyde dehydrogenase / glutarate-semialdehyde dehydrogenase: LA55_100.
Nicotinate D-ribonucleoside <=> Nicotinate. Nicotinate D-ribonucleoside + Orthophosphate <=> Nicotinate + alpha-D-Ribose 1-phosphate + H+ (R02295, EC 2.4.2.1). Catalysed by purine-nucleoside phosphorylase: deoD (LA55_695).
Nicotinamide D-ribonucleotide <=> NAD+. ATP + Nicotinamide D-ribonucleotide <=> Diphosphate + NAD+ (R00137, EC 2.7.7.1). Catalysed by bifunctional NMN adenylyltransferase/nudix hydrolase: LA55_475.
NAD+ => NADP+. ATP + NAD+ <=> ADP + NADP+ (R00104, EC 2.7.1.23). Catalysed by NAD+ kinase: LA55_1587.
NAD+ <=> NADP+. NADPH + NAD+ <=> NADP+ + NADH (R00112, EC 1.6.1.1). Catalysed by NAD(P) transhydrogenase: LA55_815.
Nicotinamide D-ribonucleotide <=> Nicotinamide. Nicotinamide D-ribonucleotide + Diphosphate <=> Nicotinamide + 5-Phospho-alpha-D-ribose 1-diphosphate (R01271, EC 2.4.2.12). Catalysed by nicotinamide phosphoribosyltransferase: LA55_1678.
Nicotinamide-beta-riboside <=> Nicotinamide. Nicotinamide-beta-riboside + Orthophosphate <=> Nicotinamide + alpha-D-Ribose 1-phosphate (R02294, EC 2.4.2.1). Catalysed by purine-nucleoside phosphorylase: deoD.

The pathway described above: Nicotinate and nicotinamide metabolism - Francisella philomiragia GA01-2794
KEGG pathway fpz00760
Class: Metabolism > Metabolism of cofactors and vitamins
